Pathway: Terpenoid backbone biosynthesis - Caproicibacterium amylolyticum
KEGG pathway caml00900
Organism: Caproicibacterium amylolyticum (Prokaryotes > Bacteria > Clostridia > Caproicibacterium)
Genes are placed on KEGG's reference pathway by orthology. The organism may not use every step.
Class: Metabolism > Metabolism of terpenoids and polyketides

[C5 isoprenoid biosynthesis, non-mevalonate pathway (module M00096, partly present)]
(1) D-Glyceraldehyde 3-phosphate + Pyruvate <=> 1-Deoxy-D-xylulose 5-phosphate. Pyruvate + D-Glyceraldehyde 3-phosphate <=> 1-Deoxy-D-xylulose 5-phosphate + CO2 (R05636, EC 2.2.1.7). Catalysed by 1-deoxy-D-xylulose-5-phosphate synthase: H6X83_10065, H6X83_03595.
(2) 1-Deoxy-D-xylulose 5-phosphate => 2-C-Methyl-D-erythritol 4-phosphate. 2-C-Methyl-D-erythritol 4-phosphate + NADP+ <=> 1-Deoxy-D-xylulose 5-phosphate + NADPH + H+ (R05688, EC 1.1.1.267). Catalysed by 1-deoxy-D-xylulose-5-phosphate reductoisomerase: H6X83_06965.
(3) 2-C-Methyl-D-erythritol 4-phosphate => 4-(Cytidine 5'-diphospho)-2-C-methyl-D-erythritol. 2-C-Methyl-D-erythritol 4-phosphate + CTP <=> 4-(Cytidine 5'-diphospho)-2-C-methyl-D-erythritol + Diphosphate (R05633, EC 2.7.7.60). Catalysed by 2-C-methyl-D-erythritol 4-phosphate cytidylyltransferase: ispD (H6X83_02925).
(4) 4-(Cytidine 5'-diphospho)-2-C-methyl-D-erythritol => 2-Phospho-4-(cytidine 5'-diphospho)-2-C-methyl-D-erythritol. 4-(Cytidine 5'-diphospho)-2-C-methyl-D-erythritol + ATP <=> 2-Phospho-4-(cytidine 5'-diphospho)-2-C-methyl-D-erythritol + ADP (R05634, EC 2.7.1.148). Catalysed by 4-diphosphocytidyl-2-C-methyl-D-erythritol kinase: ispE (H6X83_09110).
(5) 2-Phospho-4-(cytidine 5'-diphospho)-2-C-methyl-D-erythritol => 2-C-Methyl-D-erythritol 2,4-cyclodiphosphate. 2-Phospho-4-(cytidine 5'-diphospho)-2-C-methyl-D-erythritol <=> 2-C-Methyl-D-erythritol 2,4-cyclodiphosphate + CMP (R05637, EC 4.6.1.12). Catalysed by 2-C-methyl-D-erythritol 2,4-cyclodiphosphate synthase: H6X83_02930.
(6) 2-C-Methyl-D-erythritol 2,4-cyclodiphosphate => 1-Hydroxy-2-methyl-2-butenyl 4-diphosphate. 2-C-Methyl-D-erythritol 2,4-cyclodiphosphate + 2 Reduced ferredoxin <=> 1-Hydroxy-2-methyl-2-butenyl 4-diphosphate + H2O + 2 Oxidized ferredoxin (R08689, EC 1.17.7.1). Catalysed by (E)-4-hydroxy-3-methylbut-2-enyl-diphosphate synthase: ispG (H6X83_06955). Alternatively: 1-Hydroxy-2-methyl-2-butenyl 4-diphosphate + H2O + Oxidized flavodoxin <=> 2-C-Methyl-D-erythritol 2,4-cyclodiphosphate + Reduced flavodoxin (R10859, EC 1.17.7.3). Catalysed by (E)-4-hydroxy-3-methylbut-2-enyl-diphosphate synthase: ispG.
(7) 1-Hydroxy-2-methyl-2-butenyl 4-diphosphate => Isopentenyl diphosphate. Reaction R05884. No gene is listed for this step.
(8) Isopentenyl diphosphate <=> Dimethylallyl diphosphate. Reaction R01123. No gene is listed for this step.

[C10-C20 isoprenoid biosynthesis, bacteria (module M00364, partly present)]
(1) Dimethylallyl diphosphate + Isopentenyl diphosphate => Geranyl diphosphate. Dimethylallyl diphosphate + Isopentenyl diphosphate <=> Diphosphate + Geranyl diphosphate (R01658, EC 2.5.1.1). Catalysed by geranylgeranyl diphosphate synthase, type II: H6X83_08915.
(2) Geranyl diphosphate + Isopentenyl diphosphate => trans,trans-Farnesyl diphosphate. Geranyl diphosphate + Isopentenyl diphosphate <=> Diphosphate + trans,trans-Farnesyl diphosphate (R02003, EC 2.5.1.10). Catalysed by geranylgeranyl diphosphate synthase, type II: H6X83_08915.
(3) trans,trans-Farnesyl diphosphate + Isopentenyl diphosphate => Geranylgeranyl diphosphate. trans,trans-Farnesyl diphosphate + Isopentenyl diphosphate <=> Diphosphate + Geranylgeranyl diphosphate (R02061, EC 2.5.1.29). Catalysed by geranylgeranyl diphosphate synthase, type II: H6X83_08915.

[Further reactions]
- Acetyl-CoA <=> Acetoacetyl-CoA. 2 Acetyl-CoA <=> CoA + Acetoacetyl-CoA (R00238, EC 2.3.1.9). Catalysed by acetyl-CoA C-acetyltransferase: H6X83_06045.
- trans,trans-Farnesyl diphosphate => di-trans,poly-cis-Undecaprenyl diphosphate. trans,trans-Farnesyl diphosphate + 8 Isopentenyl diphosphate <=> di-trans,poly-cis-Undecaprenyl diphosphate + 8 Diphosphate (R06447, EC 2.5.1.31). Catalysed by undecaprenyl diphosphate synthase: H6X83_06975.
